formate assimilation into 5,10-methylenetetrahydrofolate

Organism: Rhodobacter sphaeroides 2.4.1
Source: GCF_000012905Cyc 28.1 (computationally predicted pathway/genome database)

Reactions in order:
1. a tetrahydrofolate + ATP + formate <=> an N10-formyltetrahydrofolate + ADP + phosphate (EC 6.3.4.3; FORMATETHFLIG-RXN)
   enzyme: Formate-tetrahydrofolate ligase, encoded by RSP_0663
2. an N10-formyltetrahydrofolate + H+ <=> a 5,10-methenyltetrahydrofolate + H2O (EC 3.5.4.9; METHENYLTHFCYCLOHYDRO-RXN)
   enzyme: 5,10-methylenetetrahydrofolate dehydrogenase (NADP+); methenyltetrahydrofolate cyclohydrolase, encoded by RSP_0661
3. a 5,10-methenyltetrahydrofolate + NADPH <=> a 5,10-methylenetetrahydrofolate + NADP+ (EC 1.5.1.5; METHYLENETHFDEHYDROG-NADP-RXN)
   enzyme: 5,10-methylenetetrahydrofolate dehydrogenase (NADP+); methenyltetrahydrofolate cyclohydrolase, encoded by RSP_0661

Genes (2): RSP_0663, RSP_0661

Identifier: PWY-1722
Pathway class: C1 Compound Utilization and Assimilation
Linked pathways: an N10-formyltetrahydrofolate -> 5-aminoimidazole ribonucleotide biosynthesis I
Evidence: computational
